MapMan bin: RNA biosynthesis > organelle machinery > transcriptional regulation > transcription factor (mTERF)
Species: Amborella trichopoda
Database: MapMan bin assignment (PLAZA 5.0)
Identifier: 15.6.2.2
Parent bin: RNA biosynthesis > organelle machinery > transcriptional regulation

Genes assigned to this bin (51):
- ATR0626G245
- ATR0620G150
- ATR1098G094
- ATR0564G477
- ATR0564G494
- ATR0564G428
- ATR1149G086
- ATR0564G470
- ATR0564G443
- ATR0618G024
- ATR0564G072
- ATR0969G001
- ATR0564G303
- ATR0100G047
- ATR0686G114
- ATR0564G093
- ATR0680G420
- ATR0686G162
- ATR0730G079
- ATR0618G068
- ATR0772G148
- ATR0564G512
- ATR0780G001
- ATR0605G237
- ATR0564G467
- ATR0564G501
- ATR0564G526
- ATR0767G244
- ATR0100G043
- ATR0743G100
- ATR0564G489
- ATR1155G022
- ATR0782G085
- ATR0564G139
- ATR0743G069
- ATR0564G074
- ATR0753G026
- ATR0564G442
- ATR0100G060
- ATR0598G078
- ATR0772G053
- ATR0420G001
- ATR0564G544
- ATR0609G011
- ATR0873G001
- ATR0100G026
- ATR0564G406
- ATR0564G236
- ATR0626G219
- ATR0564G510
- ATR0796G246
